L-glutamate biosynthesis via GLT pathway in Tricholomella constricta

Class: Amino-acid biosynthesis. Proteins placed by automatic annotation (unreviewed entries).

Sub-pathway: L-glutamate from 2-oxoglutarate and L-glutamine (NAD(+) route)
Step 1 of 1: glutamate synthase (NADH) (EC 1.4.1.14). Genes: D9615_001640 (A0A8H5MAR0)
  2 L-glutamate + NAD(+) = L-glutamine + 2-oxoglutarate + NADH + H(+) [RHEA:13753]
